Organism: Lunatimonas lonarensis. Proteins placed by automatic annotation (unreviewed entries).

Member: 3-deoxy-8-phosphooctulonate synthase (EC 2.5.1.55). Genes: kdsA (ADIS_4505, R7ZLP1)
  D-arabinose 5-phosphate + phosphoenolpyruvate + H2O = 3-deoxy-alpha-D-manno-2-octulosonate-8-phosphate + phosphate [RHEA:14053]

Pathway: lipopolysaccharide biosynthesis (bacterial outer membrane biogenesis) in Lunatimonas lonarensis.
